EMBL GEMs Paenibacillus pini JCM 16418: Galactose metabolism
Organism: Paenibacillus pini JCM 16418
3 reactions and 1 gene.
The model file names no subsystems; reactions are grouped by the subsystem or pathway that their identifiers have in BiGG, VMH, KEGG or MetaCyc, so a group may be only a fragment of its pathway.

reaction | equation | compartment | EC | gene rule | PMID
Galactose 1 phosphate uridylyltransferase | Alpha-D-Galactose 1-phosphate + H+ + UTP <-> Diphosphate + UDPgalactose | cytosol | 2.7.7.64 | WP_036646412.1 | -
Beta-glucuronidase (tryptophanyl) | H2O + Tryptophanyl-beta-D-glucuronide -> D-Glucuronate + H+ + L-Tryptophan | cytosol | - | - | -
Glucuronosyltransferase (tryptophanyl) | L-Tryptophan + UDP-D-glucuronate <-> UDP + Tryptophanyl-beta-D-glucuronide | cytosol | - | - | -